Lipoprotein biosynthesis (signal peptide cleavage) in Phytopseudomonas punonensis

Class: Protein modification. Proteins placed by automatic annotation (unreviewed entries).

Other members. Genes: lspA (SAMN05216288_0105, A0A1M7MVB4)
